MapMan bin: Protein modification > protein folding > nascent polypeptide chaperone (TF)
Species: Chenopodium quinoa
Database: MapMan bin assignment (MapMan store resource 546)
Identifier: 18.13.3
Parent bin: Protein modification > protein folding

Genes assigned to this bin (2):
- aur62015881-ra
- aur62020342-ra
